Pathway: Cell cycle - Caulobacter - Rickettsia bellii RML369-C
KEGG pathway rbe04112
Organism: Rickettsia bellii RML369-C (Prokaryotes > Bacteria > Alphaproteobacteria > Rickettsia)
The steps and any description are KEGG's general ones. This genome's genes are matched to them by orthology.
Class: Cellular Processes > Cell growth and death

Cell cycle progression of Caulobacter crescentus is implemented by an elaborate transcriptional regulatory network. During the life cycle, Caulobacter divides asymmetrically producing two distinct cell types with specialized development programs. The sessile stalked cell immediately initiates a new round of division cycle, whereas the motile swarmer cell remains in the G1 phase for a defined interval before differentiating into the stalked cell and entering into the S phase. The division process is centered around three master regulator proteins, DnaA, GcrA, and CtrA. DnaA and GcrA together drive the synthesis of proteins needed to complete DNA replication. CtrA controls the transcription of a diverse group of genes, which are required for essential morphological, metabolic, and cell cycle events.

Interactions and regulation (reference wiring, genes placed by orthology):
barA activates RBE_0973 [pleD] by phosphorylation.
dnaA induces expression of dnaB.
The complex of clpP + clpX inhibits czcR.
czcR induces expression of ftsQ, ftsZ, ftsA, ftsW, murG and RBE_0973 [pleD].

Genes:
lon1 (RBE_0797): ATP-dependent protease La [K01338; EC 3.4.21.53]
clpP (RBE_0411): ATP-dependent Clp protease proteolytic subunit [K01358; EC 3.4.21.92]
dnaA (RBE_0848): Chromosomal replication initiator protein DnaA [K02313]
dnaB (RBE_0929): Replicative DNA helicase [K02314; EC 5.6.2.3]
RBE_0973: Regulatory components of sensory transduction system [K02488; EC 2.7.7.65]
murG (RBE_0878): UDP-N-acetylglucosamine--N-acetylmuramyl-(pentapeptide) pyrophosphoryl-undecaprenol N-acetylglucosamine transferase [K02563; EC 2.4.1.227]
ftsZ (RBE_1071): Cell division protein ftsZ [K03531]
clpX (RBE_0499): ATP-dependent clp protease ATP-binding subunit ClpX [K03544]
ftsW (RBE_0879): Cell division protein ftsW [K03588; EC 2.4.99.28]
ftsQ (RBE_0960): Cell division protein ftsQ [K03589]
ftsA (RBE_0958): Cell division protein ftsA [K03590]
RBE_1317: aspartyl protease family protein [K06985]
barA (RBE_0228): Histidine kinase sensor protein [K07716; EC 2.7.13.3]
RBE_1118: Putative membrane-associated zinc metalloprotease [K11749; EC 3.4.24.-]
czcR (RBE_1295): Transcriptional activator protein CzcR [K13584]
